One subsystem of AGORA2 Prevotella bryantii B14, a genome-scale metabolic model of Prevotella bryantii B14, version 2.01: 14 reactions and 12 genes.
Reactions are grouped by the subsystem they have in other AGORA2 strains.

- Glyceraldehyde 3-phosphate + H+ + Pyruvate => CO2 + 1-deoxy-D-xylulose 5-phosphate in the cytoplasm. 1-deoxy-D-xylulose 5-phosphate synthase (EC 4.1.3.37), encoded by 752555.5.1680.peg or 752555.5.2054.peg.
- 1-deoxy-D-xylulose 5-phosphate + H+ + NADPH <=> 2-C-methyl-D-erythritol 4-phosphate + NADP+ in the cytoplasm. 1-deoxy-D-xylulose reductoisomerase, reversible (EC 1.1.1.267), encoded by g.3220.peg.1236.
- 2-C-methyl-D-erythritol 4-phosphate + CTP + H+ => 4-(cytidine 5-diphospho)-2-C-methyl-D-erythritol + Diphosphate in the cytoplasm. 2-C-methyl-D-erythritol 4-phosphate cytidylyltransferase (EC 2.7.7.60), encoded by g.3220.peg.1249 or g.3220.peg.1100 or g.3220.peg.1086.
- 4-(cytidine 5-diphospho)-2-C-methyl-D-erythritol + ATP => 2-phospho-4-(cytidine 5-diphospho)-2-C-methyl-D-erythritol + ADP + H+ in the cytoplasm. 4-(cytidine 5-diphospho)-2-C-methyl-D-erythritol kinase (EC 2.7.1.148), encoded by g.3220.peg.2446.
- 2-phospho-4-(cytidine 5-diphospho)-2-C-methyl-D-erythritol => 2-C-methyl-D-erythritol 2,4-cyclodiphosphate + CMP in the cytoplasm. 2-C-methyl-D-erythritol 2,4-cyclodiphosphate synthase (EC 4.6.1.12), encoded by g.3220.peg.1963.
- 2-C-methyl-D-erythritol 2,4-cyclodiphosphate + NADH => 1-hydroxy-2-methyl-2-(E)-butenyl 4-diphosphate + H2O + NAD+ in the cytoplasm. 2C-methyl-D-erythritol 2,4 cyclodiphosphate dehydratase (EC 1.17.7.1), encoded by g.3220.peg.351.
- 1-hydroxy-2-methyl-2-(E)-butenyl 4-diphosphate + H+ + NADH => Dimethylallyl diphosphate + H2O + NAD+ in the cytoplasm. 1-hydroxy-2-methyl-2-(E)-butenyl 4-diphosphate reductase (dmpp) (EC 1.17.1.2), encoded by g.3220.peg.549.
- 1-hydroxy-2-methyl-2-(E)-butenyl 4-diphosphate + H+ + NADPH <=> Dimethylallyl diphosphate + H2O + NADP+ in the cytoplasm. 4-hydroxy-3-methylbut-2-enyl diphosphate reductase (NADP), reversible (EC 1.17.1.2), encoded by g.3220.peg.549.
- 1-hydroxy-2-methyl-2-(E)-butenyl 4-diphosphate + H+ + NADH => H2O + Isopentenyl diphosphate + NAD+ in the cytoplasm. 1-hydroxy-2-methyl-2-(E)-butenyl 4-diphosphate reductase (ipdp) (EC 1.17.1.2), encoded by g.3220.peg.549.
- 2-trans,6-trans,10-trans-geranylgeranyl diphosphate(3-) + Isopentenyl diphosphate => all-trans-Pentaprenyl diphosphate + Diphosphate in the cytoplasm. geranylgeranyltranstransferase (EC 2.5.1.81), encoded by g.3220.peg.109 or g.3220.peg.736.
- Isopentenyl diphosphate + all-trans-Pentaprenyl diphosphate => all-trans-Hexaprenyl diphosphate + Diphosphate in the cytoplasm. trans-pentaprenyltranstransferase (EC 2.5.1.90), encoded by g.3220.peg.109 or g.3220.peg.736.
- all-trans-Hexaprenyl diphosphate + Isopentenyl diphosphate => all-trans-Heptaprenyl diphosphate + Diphosphate in the cytoplasm. trans-hexaprenyltranstransferase (EC 2.5.1.30), encoded by g.3220.peg.736 or g.3220.peg.109.
- all-trans-Heptaprenyl diphosphate + Isopentenyl diphosphate => all-trans-Octaprenyl diphosphate + Diphosphate in the cytoplasm. all-trans-Heptaprenyltransferase (EC 2.5.1.90), encoded by g.3220.peg.109 or g.3220.peg.736.
- 1-hydroxy-2-methyl-2-(E)-butenyl 4-diphosphate + H+ + NADPH => H2O + Isopentenyl diphosphate + NADP+ in the cytoplasm. isopentenyl-diphosphateNAD(P)+ oxidoreductase (EC 1.17.1.2), encoded by g.3220.peg.549.

Subsystem: Terpenoid backbone biosynthesis